Pathway: Carbapenem biosynthesis - Stereum hirsutum
KEGG pathway shs00332
Organism: Stereum hirsutum (Eukaryotes > Fungi > Basidiomycetes > Agaricomycetes)
Derived from the reference map by orthology, which does not show that the pathway is active here.
Class: Metabolism > Biosynthesis of other secondary metabolites

Carbapenems are broad-spectrum beta-lactam antibiotics, which are often considered as the antibiotics of last resort. A naturally occurring carbapenem, thienamycin, was first discovered in Streptomyces cattleya. This diagram shows how a simple carbapenem, carbapenem-3-carboxylate, is synthesized from malonyl-CoA and pyrroline-5-carboxylate. For structurally complex carbapenems, such as thienamycin, olivanic acid, epi-thienamycin and carbapenems of the OA-6129 group, uncertainty remains about the mechanism and timing for the inversion of the C-5 carbapenam bridgehead, the desaturation of the C-2/C-3 bond and the attachment of the C-2 and C-6 side chains.

## Reactions
* L-Glutamate => L-Glutamyl 5-phosphate. ATP + L-Glutamate <=> ADP + L-Glutamyl 5-phosphate (R00239, EC 2.7.2.11). Catalysed by glutamate 5-kinase: STEHIDRAFT_124547.
* L-Glutamyl 5-phosphate => L-Glutamate 5-semialdehyde. L-Glutamate 5-semialdehyde + Orthophosphate + NADP+ <=> L-Glutamyl 5-phosphate + NADPH + H+ (R03313, EC 1.2.1.41). Catalysed by glutamate-5-semialdehyde dehydrogenase: STEHIDRAFT_131205.

## Compounds on the reference map, across all species
CoA; L-Glutamate; Malonyl-CoA; L-Proline; Pantetheine; Pantetheine 4'-phosphate; L-Glutamate 5-semialdehyde; L-Glutamyl 5-phosphate; (S)-1-Pyrroline-5-carboxylate; Thienamycin; (5R)-Carbapen-2-em-3-carboxylate; Epithienamycin E; (2S,5S)-trans-Carboxymethylproline; (3S,5S)-Carbapenam-3-carboxylic acid; 8-Dehydroxythienamycin; Northienamycin; PS-5; OA-6129 B1; OA-6129 B2; N-Acetylthienamycin; Epithienamycin F; OA-6129 A; OA-6129 C; MM 4550; Deacetylepithienamycin F; C20818; C20819; 2,3-Dihydrothienamycin; C20821; C20822; C20823; (2R,3R,5R)-2-(S-Pantetheinyl)-carbapenam-3-carboxylate; (2R,3R,5S,6R)-6-(Methyl)-2-(S-pantetheinyl)-carbapenam-3-carboxylate; (2R,3R,5S,6R)-6-(Ethyl)-2-(S-pantetheinyl)-carbapenam-3-carboxylate; C23073

## Related pathways
* Arginine and proline metabolism
